CDP-diacylglycerol biosynthesis in Hydrocarboniphaga daqingensis

Class: Phospholipid metabolism. Proteins placed by automatic annotation (unreviewed entries).

Sub-pathway: CDP-diacylglycerol from sn-glycerol 3-phosphate
Step 1 of 3: glycerol-3-phosphate 1-O-acyltransferase (EC 2.3.1.15). Genes: plsB (SAMN04488068_0812, A0A1M5LBP5)
  sn-glycerol 3-phosphate + an acyl-CoA = a 1-acyl-sn-glycero-3-phosphate + CoA [RHEA:15325]
Step 3 of 3: phosphatidate cytidylyltransferase (EC 2.7.7.41). Genes: SAMN04488068_2460 (A0A1M5Q2Y4)
  a 1,2-diacyl-sn-glycero-3-phosphate + CTP + H(+) = a CDP-1,2-diacyl-sn-glycerol + diphosphate [RHEA:16229]
